Pyridoxal 5'-phosphate biosynthesis in Cellulomonas cellasea DSM 20118

Class: Cofactor biosynthesis. Proteins placed by automatic annotation (unreviewed entries).

Member: pyridoxal 5'-phosphate synthase (glutamine hydrolyzing) (EC 4.3.3.6). Genes: pdxS (Q760_09200, A0A0A0BAI8)
  aldehydo-D-ribose 5-phosphate + D-glyceraldehyde 3-phosphate + L-glutamine = pyridoxal 5'-phosphate + L-glutamate + phosphate + 3 H2O + H(+) [RHEA:31507]
Member: pyridoxal 5'-phosphate synthase (glutamine hydrolyzing) (EC 4.3.3.6); glutaminase (EC 3.5.1.2). Genes: pdxT (Q760_09190, A0A0A0B8C8)
  aldehydo-D-ribose 5-phosphate + D-glyceraldehyde 3-phosphate + L-glutamine = pyridoxal 5'-phosphate + L-glutamate + phosphate + 3 H2O + H(+) [RHEA:31507]
  L-glutamine + H2O = L-glutamate + NH4(+) [RHEA:15889]
